# Carbohydrate metabolism > starch metabolism

Organism: Utricularia gibba
Source: MapMan bin assignment (PLAZA 5.0)

Carbohydrate metabolism > starch metabolism > granule initiation (5):
unitig_744.g24335, unitig_578.g16688, unitig_748.g8080, unitig_8.g4717, unitig_22.g6530

Carbohydrate metabolism > starch metabolism > biosynthesis (17):
unitig_32.g11880, unitig_747.g21274, unitig_748.g7967, unitig_744.g24510, unitig_30.g34055, unitig_749.g14292, unitig_21.g20784, unitig_578.g15826, unitig_747.g21692, unitig_32.g11165, unitig_578.g16183, unitig_21.g20242, unitig_0.g844, unitig_37.g12107, unitig_21.g20244, unitig_749.g14064, unitig_27.g25401

Carbohydrate metabolism > starch metabolism > degradation (21):
unitig_0.g1074, unitig_0.g2095, unitig_0.g441, unitig_21.g20191, unitig_21.g20372, unitig_26.g10315, unitig_26.g10358, unitig_26.g9816, unitig_32.g11750, unitig_61.g26199, unitig_62.g23151, unitig_699.g19379, unitig_699.g19709, unitig_736.g22282, unitig_744.g24563, unitig_748.g7709, unitig_748.g8576, unitig_82.g27116, unitig_85.g27150, unitig_88.g27738, unitig_899.g14856

Identifier: 3.2
Parent bin: Carbohydrate metabolism
Child terms with annotated genes: Carbohydrate metabolism > starch metabolism > granule initiation (5); Carbohydrate metabolism > starch metabolism > biosynthesis (17); Carbohydrate metabolism > starch metabolism > degradation (21)
